Organism: Chlamydomonas reinhardtii
Source: MapMan bin assignment (PLAZA 5.0)

N-acetyltransferase cofactor (1):
- CHLRE_12g542400v5 (uncharacterized protein)

MapMan bin: Cell cycle organisation > mitosis and meiosis > sister chromatid separation > cohesin establishment
Identifier: 13.3.4.3
Parent bin: Cell cycle organisation > mitosis and meiosis > sister chromatid separation
Child terms with annotated genes: Cell cycle organisation > mitosis and meiosis > sister chromatid separation > cohesin establishment > N-acetyltransferase cohesin cofactor (CTF7) (1)
